Tetrahydrofolate interconversion in Herbaspirillum aquaticum

Class: One-carbon metabolism. Proteins placed by automatic annotation (unreviewed entries).

Member: glycine hydroxymethyltransferase (EC 2.1.2.1). Genes: glyA (CEJ45_22740, A0A225SME1)
  (6R)-5,10-methylene-5,6,7,8-tetrahydrofolate + glycine + H2O = (6S)-5,6,7,8-tetrahydrofolate + L-serine [RHEA:15481]
Member: methylenetetrahydrofolate reductase (NADH) (EC 1.5.1.54); methylenetetrahydrofolate reductase [NAD(P)H] (EC 1.5.1.20). Genes: metF (CEJ45_10455, A0A225SUW4)
  (6S)-5-methyl-5,6,7,8-tetrahydrofolate + NAD(+) = (6R)-5,10-methylene-5,6,7,8-tetrahydrofolate + NADH + H(+) [RHEA:19821]
Member: methylenetetrahydrofolate dehydrogenase (NADP(+)) (EC 1.5.1.5); methenyltetrahydrofolate cyclohydrolase (EC 3.5.4.9). Genes: folD (CEJ45_15270, A0A225SRL8)
  (6R)-5,10-methylene-5,6,7,8-tetrahydrofolate + NADP(+) = (6R)-5,10-methenyltetrahydrofolate + NADPH [RHEA:22812]
  (6R)-5,10-methenyltetrahydrofolate + H2O = (6R)-10-formyltetrahydrofolate + H(+) [RHEA:23700]
